Atp7b
Organism: Rattus norvegicus (translated from human by orthology)
Identifier: Q64535
Protein name: Copper-transporting ATPase 2

Regulation collected from pathway and interaction resources:
Phosphorylation at Ser471 by Prkd1 [PhosphoSite, SIGNOR; PMID 21189263]
Phosphorylation at Ser474 by Prkd1 [PhosphoSite, SIGNOR; PMID 21189263]